Arginine and proline metabolism in Clostridium scindens ATCC 35704
Subsystem of AGORA2 Clostridium scindens ATCC 35704, a genome-scale metabolic model of Clostridium scindens ATCC 35704, version 2.01. It holds 20 reactions and 29 genes.

1. 5-Aminopentanoate:lipoate oxidoreductase (cyclizing), EC 1.4.1.12, 1.21.4.1
   5-Aminopentanoate + Lipoate ⇌ dihydrolipoate + H+ + D-proline  (cytosol)
   Genes: 411468.9.peg.2334 or 411468.9.peg.2334 or (411468.9.peg.2384 and 411468.9.peg.2385 and 411468.9.peg.2386 and 411468.9.peg.2388)

2. proline racemase, EC 5.1.1.4
   L-proline ⇌ D-proline  (cytosol)
   Genes: 411468.9.peg.2390

3. acetylornithine transaminase, EC 2.6.1.11
   N(2)-acetyl-L-ornithine + 2-Oxoglutarate ⇌ 2-acetamido-5-oxopentanoate + L-glutamate  (cytosol)
   Genes: 411468.9.2101_7.peg

4. glutamate 5-kinase, EC 2.7.2.11
   ATP + L-glutamate → ADP + L-Glutamate 5-phosphate  (cytosol)
   Genes: 411468.9.2103.peg

5. Glutamate-5-semialdehyde dehydrogenase, reversible, EC 1.2.1.41
   L-Glutamate 5-phosphate + H+ + NADPH ⇌ L-Glutamate 5-semialdehyde + NADP+ + phosphate  (cytosol)
   Genes: 411468.9.2102.peg

6. ornithine transacetylase, EC 2.3.1.35
   N(2)-acetyl-L-ornithine + L-glutamate ⇌ N-acetyl-L-glutamate(2-) + Ornithine  (cytosol)
   Genes: 411468.9.2788_17.peg

7. acetylglutamate kinase, EC 2.7.2.8
   N-acetyl-L-glutamate(2-) + ATP → N-acetyl-L-gamma-glutamyl phosphate(3-) + ADP  (cytosol)
   Genes: 411468.9.2099_19_1.peg or 411468.9.2100_2.peg

8. ornithine cyclodeaminase, EC 4.3.1.12
   Ornithine → Ammonium + L-proline  (cytosol)
   Genes: 411468.9.368.peg or 411468.9.369.peg

9. L-ProlineNADP+ 5-oxidoreductase, EC 1.5.1.2
   NADP+ + L-proline ⇌ 1-Pyrroline-5-carboxylate + 2 H+ + NADPH  (cytosol)
   Genes: 411468.9.peg.1690 or 411468.9.peg.1934

10. Pyrroline-5-Carboxylate Reductase, EC 1.5.1.2
   1-Pyrroline-5-carboxylate + 2 H+ + NADPH → NADP+ + L-proline  (cytosol)

11. L-ProlineNAD+ 5-Oxidoreductase, EC 1.5.1.2, 1.5.99.8
   NAD+ + L-proline → 1-Pyrroline-5-carboxylate + 2 H+ + NADH  (cytosol)
   Genes: 411468.9.peg.1690 or 411468.9.peg.1934

12. arginine decarboxylase, EC 4.1.1.19
   L-arginine + H+ → agmatinium(2+) + CO2  (cytosol)
   Genes: 411468.9.peg.2705

13. Carbamate kinase
   ATP + CO2 + Ammonium → ADP + Carbamoyl phosphate + 2 H+  (cytosol)
   Genes: 411468.9.peg.1986 or 411468.9.peg.2790

14. N-acetylornithine carbamoyltransferase, EC 2.1.3.9
   N(2)-acetyl-L-ornithine + Carbamoyl phosphate → N-Acetyl-L-citrulline + phosphate  (cytosol)
   Genes: 411468.9.peg.1614 or 411468.9.peg.2789

15. L-Erythro-4-Hydroxyglutamate:2-Oxoglutarate Aminotransferase, EC 2.6.1.1
   2-Oxoglutarate + erythro-4-hydroxy-L-glutamate(1-) → 4-hydroxy-2-oxoglutarate(2-) + L-glutamate  (cytosol)
   Genes: 411468.9.peg.1639 or 411468.9.peg.1861 or 411468.9.peg.2074

16. 2-dehydro-3-deoxy-phosphogluconate aldolase, EC 4.1.2.14
   4-hydroxy-2-oxoglutarate(2-) ⇌ glyoxylate + Pyruvate  (cytosol)
   Genes: 411468.9.peg.2536

17. Hydroxyproline dehydratase
   trans-4-hydroxy-L-proline → 1-Pyrroline-5-carboxylate + H2O + H+  (cytosol)

18. methylthioadenosine nucleosidase, EC 3.2.2.16
   5-Methylthioadenosine + H2O → 5-Methylthio-D-ribose + Adenine  (cytosol)
   Genes: 411468.9.peg.2550 or 411468.9.peg.2702

19. 5-methylthioribose kinase, EC 2.7.1.100
   5-Methylthio-D-ribose + ATP → 5-Methylthio-5-deoxy-D-ribose 1-phosphate + ADP + H+  (cytosol)
   Genes: 411468.9.peg.2174

20. 5-Methylthioribose-1-Phosphate Isomerase, EC 5.3.1.23
   5-Methylthio-5-deoxy-D-ribose 1-phosphate ⇌ 5-Methylthio-5-deoxy-D-ribulose 1-phosphate  (cytosol)
   Genes: 411468.9.peg.2173